Organism: Amborella trichopoda
Source: PlantRegMap (part 2 of 2)
Method: promoter scan with the factor's binding motif, no further support

Genes with the motif in their promoter, continued:
evm_27.TU.AmTr_v1.0_scaffold00043.6, evm_27.TU.AmTr_v1.0_scaffold00043.94, evm_27.TU.AmTr_v1.0_scaffold00044.115, evm_27.TU.AmTr_v1.0_scaffold00044.116, evm_27.TU.AmTr_v1.0_scaffold00044.134, evm_27.TU.AmTr_v1.0_scaffold00044.18, evm_27.TU.AmTr_v1.0_scaffold00044.184, evm_27.TU.AmTr_v1.0_scaffold00044.255, evm_27.TU.AmTr_v1.0_scaffold00044.41, evm_27.TU.AmTr_v1.0_scaffold00045.139, evm_27.TU.AmTr_v1.0_scaffold00045.142, evm_27.TU.AmTr_v1.0_scaffold00045.2, evm_27.TU.AmTr_v1.0_scaffold00045.231, evm_27.TU.AmTr_v1.0_scaffold00045.271, evm_27.TU.AmTr_v1.0_scaffold00045.289, evm_27.TU.AmTr_v1.0_scaffold00045.334, evm_27.TU.AmTr_v1.0_scaffold00045.37, evm_27.TU.AmTr_v1.0_scaffold00045.54, evm_27.TU.AmTr_v1.0_scaffold00045.58, evm_27.TU.AmTr_v1.0_scaffold00045.60, evm_27.TU.AmTr_v1.0_scaffold00046.160, evm_27.TU.AmTr_v1.0_scaffold00046.26, evm_27.TU.AmTr_v1.0_scaffold00046.51, evm_27.TU.AmTr_v1.0_scaffold00046.72, evm_27.TU.AmTr_v1.0_scaffold00046.8,
evm_27.TU.AmTr_v1.0_scaffold00046.82, evm_27.TU.AmTr_v1.0_scaffold00046.90, evm_27.TU.AmTr_v1.0_scaffold00047.12, evm_27.TU.AmTr_v1.0_scaffold00047.75, evm_27.TU.AmTr_v1.0_scaffold00048.158, evm_27.TU.AmTr_v1.0_scaffold00048.218, evm_27.TU.AmTr_v1.0_scaffold00048.34, evm_27.TU.AmTr_v1.0_scaffold00048.5, evm_27.TU.AmTr_v1.0_scaffold00048.72, evm_27.TU.AmTr_v1.0_scaffold00049.26, evm_27.TU.AmTr_v1.0_scaffold00049.65, evm_27.TU.AmTr_v1.0_scaffold00049.8, evm_27.TU.AmTr_v1.0_scaffold00050.27, evm_27.TU.AmTr_v1.0_scaffold00050.31, evm_27.TU.AmTr_v1.0_scaffold00050.38, evm_27.TU.AmTr_v1.0_scaffold00051.18, evm_27.TU.AmTr_v1.0_scaffold00051.40, evm_27.TU.AmTr_v1.0_scaffold00051.51, evm_27.TU.AmTr_v1.0_scaffold00051.54, evm_27.TU.AmTr_v1.0_scaffold00051.66, evm_27.TU.AmTr_v1.0_scaffold00051.84, evm_27.TU.AmTr_v1.0_scaffold00052.102, evm_27.TU.AmTr_v1.0_scaffold00052.120, evm_27.TU.AmTr_v1.0_scaffold00052.40, evm_27.TU.AmTr_v1.0_scaffold00053.12,
evm_27.TU.AmTr_v1.0_scaffold00053.146, evm_27.TU.AmTr_v1.0_scaffold00053.156, evm_27.TU.AmTr_v1.0_scaffold00053.166, evm_27.TU.AmTr_v1.0_scaffold00053.181, evm_27.TU.AmTr_v1.0_scaffold00053.88, evm_27.TU.AmTr_v1.0_scaffold00054.21, evm_27.TU.AmTr_v1.0_scaffold00054.39, evm_27.TU.AmTr_v1.0_scaffold00054.42, evm_27.TU.AmTr_v1.0_scaffold00054.60, evm_27.TU.AmTr_v1.0_scaffold00054.70, evm_27.TU.AmTr_v1.0_scaffold00055.173, evm_27.TU.AmTr_v1.0_scaffold00055.27, evm_27.TU.AmTr_v1.0_scaffold00055.58, evm_27.TU.AmTr_v1.0_scaffold00055.76, evm_27.TU.AmTr_v1.0_scaffold00056.137, evm_27.TU.AmTr_v1.0_scaffold00056.169, evm_27.TU.AmTr_v1.0_scaffold00056.231, evm_27.TU.AmTr_v1.0_scaffold00057.124, evm_27.TU.AmTr_v1.0_scaffold00057.180, evm_27.TU.AmTr_v1.0_scaffold00057.223, evm_27.TU.AmTr_v1.0_scaffold00057.235, evm_27.TU.AmTr_v1.0_scaffold00057.251, evm_27.TU.AmTr_v1.0_scaffold00057.253, evm_27.TU.AmTr_v1.0_scaffold00057.82, evm_27.TU.AmTr_v1.0_scaffold00057.88,
evm_27.TU.AmTr_v1.0_scaffold00058.112, evm_27.TU.AmTr_v1.0_scaffold00058.164, evm_27.TU.AmTr_v1.0_scaffold00058.17, evm_27.TU.AmTr_v1.0_scaffold00058.172, evm_27.TU.AmTr_v1.0_scaffold00058.217, evm_27.TU.AmTr_v1.0_scaffold00058.236, evm_27.TU.AmTr_v1.0_scaffold00058.33, evm_27.TU.AmTr_v1.0_scaffold00058.40, evm_27.TU.AmTr_v1.0_scaffold00058.53, evm_27.TU.AmTr_v1.0_scaffold00058.74, evm_27.TU.AmTr_v1.0_scaffold00058.77, evm_27.TU.AmTr_v1.0_scaffold00059.116, evm_27.TU.AmTr_v1.0_scaffold00059.160, evm_27.TU.AmTr_v1.0_scaffold00059.182, evm_27.TU.AmTr_v1.0_scaffold00059.191, evm_27.TU.AmTr_v1.0_scaffold00059.2, evm_27.TU.AmTr_v1.0_scaffold00059.20, evm_27.TU.AmTr_v1.0_scaffold00059.211, evm_27.TU.AmTr_v1.0_scaffold00059.228, evm_27.TU.AmTr_v1.0_scaffold00059.23, evm_27.TU.AmTr_v1.0_scaffold00059.253, evm_27.TU.AmTr_v1.0_scaffold00060.114, evm_27.TU.AmTr_v1.0_scaffold00060.153, evm_27.TU.AmTr_v1.0_scaffold00060.16, evm_27.TU.AmTr_v1.0_scaffold00060.46,
evm_27.TU.AmTr_v1.0_scaffold00060.99, evm_27.TU.AmTr_v1.0_scaffold00061.165, evm_27.TU.AmTr_v1.0_scaffold00061.2, evm_27.TU.AmTr_v1.0_scaffold00061.21, evm_27.TU.AmTr_v1.0_scaffold00061.236, evm_27.TU.AmTr_v1.0_scaffold00061.274, evm_27.TU.AmTr_v1.0_scaffold00061.6, evm_27.TU.AmTr_v1.0_scaffold00061.77, evm_27.TU.AmTr_v1.0_scaffold00062.120, evm_27.TU.AmTr_v1.0_scaffold00062.13, evm_27.TU.AmTr_v1.0_scaffold00062.210, evm_27.TU.AmTr_v1.0_scaffold00062.212, evm_27.TU.AmTr_v1.0_scaffold00062.228, evm_27.TU.AmTr_v1.0_scaffold00062.234, evm_27.TU.AmTr_v1.0_scaffold00062.240, evm_27.TU.AmTr_v1.0_scaffold00062.55, evm_27.TU.AmTr_v1.0_scaffold00062.58, evm_27.TU.AmTr_v1.0_scaffold00063.12, evm_27.TU.AmTr_v1.0_scaffold00063.19, evm_27.TU.AmTr_v1.0_scaffold00063.29, evm_27.TU.AmTr_v1.0_scaffold00063.48, evm_27.TU.AmTr_v1.0_scaffold00064.36, evm_27.TU.AmTr_v1.0_scaffold00064.64, evm_27.TU.AmTr_v1.0_scaffold00064.7, evm_27.TU.AmTr_v1.0_scaffold00064.89,
evm_27.TU.AmTr_v1.0_scaffold00065.107, evm_27.TU.AmTr_v1.0_scaffold00065.155, evm_27.TU.AmTr_v1.0_scaffold00065.183, evm_27.TU.AmTr_v1.0_scaffold00065.54, evm_27.TU.AmTr_v1.0_scaffold00065.73, evm_27.TU.AmTr_v1.0_scaffold00065.98, evm_27.TU.AmTr_v1.0_scaffold00066.10, evm_27.TU.AmTr_v1.0_scaffold00066.113, evm_27.TU.AmTr_v1.0_scaffold00066.21, evm_27.TU.AmTr_v1.0_scaffold00066.222, evm_27.TU.AmTr_v1.0_scaffold00066.259, evm_27.TU.AmTr_v1.0_scaffold00066.280, evm_27.TU.AmTr_v1.0_scaffold00066.42, evm_27.TU.AmTr_v1.0_scaffold00066.71, evm_27.TU.AmTr_v1.0_scaffold00067.144, evm_27.TU.AmTr_v1.0_scaffold00067.158, evm_27.TU.AmTr_v1.0_scaffold00067.186, evm_27.TU.AmTr_v1.0_scaffold00067.192, evm_27.TU.AmTr_v1.0_scaffold00067.222, evm_27.TU.AmTr_v1.0_scaffold00067.31, evm_27.TU.AmTr_v1.0_scaffold00067.88, evm_27.TU.AmTr_v1.0_scaffold00068.131, evm_27.TU.AmTr_v1.0_scaffold00068.41, evm_27.TU.AmTr_v1.0_scaffold00068.77, evm_27.TU.AmTr_v1.0_scaffold00068.93,
evm_27.TU.AmTr_v1.0_scaffold00069.128, evm_27.TU.AmTr_v1.0_scaffold00069.148, evm_27.TU.AmTr_v1.0_scaffold00069.15, evm_27.TU.AmTr_v1.0_scaffold00069.165, evm_27.TU.AmTr_v1.0_scaffold00069.166, evm_27.TU.AmTr_v1.0_scaffold00069.188, evm_27.TU.AmTr_v1.0_scaffold00069.191, evm_27.TU.AmTr_v1.0_scaffold00069.203, evm_27.TU.AmTr_v1.0_scaffold00069.206, evm_27.TU.AmTr_v1.0_scaffold00069.217, evm_27.TU.AmTr_v1.0_scaffold00069.28, evm_27.TU.AmTr_v1.0_scaffold00069.9, evm_27.TU.AmTr_v1.0_scaffold00070.116, evm_27.TU.AmTr_v1.0_scaffold00070.125, evm_27.TU.AmTr_v1.0_scaffold00070.47, evm_27.TU.AmTr_v1.0_scaffold00070.50, evm_27.TU.AmTr_v1.0_scaffold00070.56, evm_27.TU.AmTr_v1.0_scaffold00070.63, evm_27.TU.AmTr_v1.0_scaffold00070.68, evm_27.TU.AmTr_v1.0_scaffold00070.77, evm_27.TU.AmTr_v1.0_scaffold00070.78, evm_27.TU.AmTr_v1.0_scaffold00071.12, evm_27.TU.AmTr_v1.0_scaffold00071.129, evm_27.TU.AmTr_v1.0_scaffold00071.131, evm_27.TU.AmTr_v1.0_scaffold00071.142,
evm_27.TU.AmTr_v1.0_scaffold00071.169, evm_27.TU.AmTr_v1.0_scaffold00071.33, evm_27.TU.AmTr_v1.0_scaffold00072.111, evm_27.TU.AmTr_v1.0_scaffold00072.133, evm_27.TU.AmTr_v1.0_scaffold00072.56, evm_27.TU.AmTr_v1.0_scaffold00073.16, evm_27.TU.AmTr_v1.0_scaffold00073.23, evm_27.TU.AmTr_v1.0_scaffold00073.47, evm_27.TU.AmTr_v1.0_scaffold00073.9, evm_27.TU.AmTr_v1.0_scaffold00074.11, evm_27.TU.AmTr_v1.0_scaffold00074.24, evm_27.TU.AmTr_v1.0_scaffold00074.60, evm_27.TU.AmTr_v1.0_scaffold00075.38, evm_27.TU.AmTr_v1.0_scaffold00075.39, evm_27.TU.AmTr_v1.0_scaffold00076.49, evm_27.TU.AmTr_v1.0_scaffold00076.84, evm_27.TU.AmTr_v1.0_scaffold00076.9, evm_27.TU.AmTr_v1.0_scaffold00077.118, evm_27.TU.AmTr_v1.0_scaffold00077.226, evm_27.TU.AmTr_v1.0_scaffold00077.69, evm_27.TU.AmTr_v1.0_scaffold00077.91, evm_27.TU.AmTr_v1.0_scaffold00078.86, evm_27.TU.AmTr_v1.0_scaffold00079.19, evm_27.TU.AmTr_v1.0_scaffold00079.38, evm_27.TU.AmTr_v1.0_scaffold00079.91,
evm_27.TU.AmTr_v1.0_scaffold00080.29, evm_27.TU.AmTr_v1.0_scaffold00080.65, evm_27.TU.AmTr_v1.0_scaffold00080.67, evm_27.TU.AmTr_v1.0_scaffold00080.92, evm_27.TU.AmTr_v1.0_scaffold00081.14, evm_27.TU.AmTr_v1.0_scaffold00081.44, evm_27.TU.AmTr_v1.0_scaffold00081.54, evm_27.TU.AmTr_v1.0_scaffold00082.18, evm_27.TU.AmTr_v1.0_scaffold00082.5, evm_27.TU.AmTr_v1.0_scaffold00082.6, evm_27.TU.AmTr_v1.0_scaffold00082.7, evm_27.TU.AmTr_v1.0_scaffold00083.40, evm_27.TU.AmTr_v1.0_scaffold00084.13, evm_27.TU.AmTr_v1.0_scaffold00084.16, evm_27.TU.AmTr_v1.0_scaffold00085.51, evm_27.TU.AmTr_v1.0_scaffold00085.52, evm_27.TU.AmTr_v1.0_scaffold00085.57, evm_27.TU.AmTr_v1.0_scaffold00085.96, evm_27.TU.AmTr_v1.0_scaffold00087.2, evm_27.TU.AmTr_v1.0_scaffold00087.3, evm_27.TU.AmTr_v1.0_scaffold00087.8, evm_27.TU.AmTr_v1.0_scaffold00088.102, evm_27.TU.AmTr_v1.0_scaffold00088.35, evm_27.TU.AmTr_v1.0_scaffold00088.4, evm_27.TU.AmTr_v1.0_scaffold00088.65,
evm_27.TU.AmTr_v1.0_scaffold00089.2, evm_27.TU.AmTr_v1.0_scaffold00089.9, evm_27.TU.AmTr_v1.0_scaffold00090.26, evm_27.TU.AmTr_v1.0_scaffold00090.62, evm_27.TU.AmTr_v1.0_scaffold00090.94, evm_27.TU.AmTr_v1.0_scaffold00090.97, evm_27.TU.AmTr_v1.0_scaffold00092.152, evm_27.TU.AmTr_v1.0_scaffold00092.80, evm_27.TU.AmTr_v1.0_scaffold00093.42, evm_27.TU.AmTr_v1.0_scaffold00094.22, evm_27.TU.AmTr_v1.0_scaffold00094.6, evm_27.TU.AmTr_v1.0_scaffold00095.1, evm_27.TU.AmTr_v1.0_scaffold00096.112, evm_27.TU.AmTr_v1.0_scaffold00096.76, evm_27.TU.AmTr_v1.0_scaffold00097.32, evm_27.TU.AmTr_v1.0_scaffold00097.34, evm_27.TU.AmTr_v1.0_scaffold00098.37, evm_27.TU.AmTr_v1.0_scaffold00098.38, evm_27.TU.AmTr_v1.0_scaffold00099.135, evm_27.TU.AmTr_v1.0_scaffold00099.154, evm_27.TU.AmTr_v1.0_scaffold00099.155, evm_27.TU.AmTr_v1.0_scaffold00099.43, evm_27.TU.AmTr_v1.0_scaffold00099.50, evm_27.TU.AmTr_v1.0_scaffold00099.52, evm_27.TU.AmTr_v1.0_scaffold00099.60,
evm_27.TU.AmTr_v1.0_scaffold00099.69, evm_27.TU.AmTr_v1.0_scaffold00099.70, evm_27.TU.AmTr_v1.0_scaffold00099.99, evm_27.TU.AmTr_v1.0_scaffold00100.27, evm_27.TU.AmTr_v1.0_scaffold00100.38, evm_27.TU.AmTr_v1.0_scaffold00100.59, evm_27.TU.AmTr_v1.0_scaffold00101.60, evm_27.TU.AmTr_v1.0_scaffold00101.97, evm_27.TU.AmTr_v1.0_scaffold00102.10, evm_27.TU.AmTr_v1.0_scaffold00102.33, evm_27.TU.AmTr_v1.0_scaffold00102.34, evm_27.TU.AmTr_v1.0_scaffold00103.18, evm_27.TU.AmTr_v1.0_scaffold00103.66, evm_27.TU.AmTr_v1.0_scaffold00103.71, evm_27.TU.AmTr_v1.0_scaffold00104.51, evm_27.TU.AmTr_v1.0_scaffold00104.9, evm_27.TU.AmTr_v1.0_scaffold00105.36, evm_27.TU.AmTr_v1.0_scaffold00105.4, evm_27.TU.AmTr_v1.0_scaffold00105.44, evm_27.TU.AmTr_v1.0_scaffold00106.12, evm_27.TU.AmTr_v1.0_scaffold00106.134, evm_27.TU.AmTr_v1.0_scaffold00106.36, evm_27.TU.AmTr_v1.0_scaffold00106.46, evm_27.TU.AmTr_v1.0_scaffold00107.33, evm_27.TU.AmTr_v1.0_scaffold00107.50,
evm_27.TU.AmTr_v1.0_scaffold00108.15, evm_27.TU.AmTr_v1.0_scaffold00108.25, evm_27.TU.AmTr_v1.0_scaffold00109.15, evm_27.TU.AmTr_v1.0_scaffold00109.50, evm_27.TU.AmTr_v1.0_scaffold00110.1, evm_27.TU.AmTr_v1.0_scaffold00110.27, evm_27.TU.AmTr_v1.0_scaffold00110.57, evm_27.TU.AmTr_v1.0_scaffold00110.58, evm_27.TU.AmTr_v1.0_scaffold00111.101, evm_27.TU.AmTr_v1.0_scaffold00111.133, evm_27.TU.AmTr_v1.0_scaffold00111.25, evm_27.TU.AmTr_v1.0_scaffold00111.4, evm_27.TU.AmTr_v1.0_scaffold00111.5, evm_27.TU.AmTr_v1.0_scaffold00111.81, evm_27.TU.AmTr_v1.0_scaffold00112.3, evm_27.TU.AmTr_v1.0_scaffold00112.30, evm_27.TU.AmTr_v1.0_scaffold00112.32, evm_27.TU.AmTr_v1.0_scaffold00112.33, evm_27.TU.AmTr_v1.0_scaffold00113.10, evm_27.TU.AmTr_v1.0_scaffold00113.15, evm_27.TU.AmTr_v1.0_scaffold00113.27, evm_27.TU.AmTr_v1.0_scaffold00113.32, evm_27.TU.AmTr_v1.0_scaffold00114.35, evm_27.TU.AmTr_v1.0_scaffold00114.54, evm_27.TU.AmTr_v1.0_scaffold00114.58,
evm_27.TU.AmTr_v1.0_scaffold00115.13, evm_27.TU.AmTr_v1.0_scaffold00115.2, evm_27.TU.AmTr_v1.0_scaffold00115.5, evm_27.TU.AmTr_v1.0_scaffold00115.7, evm_27.TU.AmTr_v1.0_scaffold00116.40, evm_27.TU.AmTr_v1.0_scaffold00117.42, evm_27.TU.AmTr_v1.0_scaffold00118.26, evm_27.TU.AmTr_v1.0_scaffold00118.29, evm_27.TU.AmTr_v1.0_scaffold00119.10, evm_27.TU.AmTr_v1.0_scaffold00119.43, evm_27.TU.AmTr_v1.0_scaffold00119.58, evm_27.TU.AmTr_v1.0_scaffold00119.7, evm_27.TU.AmTr_v1.0_scaffold00119.8, evm_27.TU.AmTr_v1.0_scaffold00119.83, evm_27.TU.AmTr_v1.0_scaffold00122.28, evm_27.TU.AmTr_v1.0_scaffold00122.67, evm_27.TU.AmTr_v1.0_scaffold00124.17, evm_27.TU.AmTr_v1.0_scaffold00124.18, evm_27.TU.AmTr_v1.0_scaffold00124.19, evm_27.TU.AmTr_v1.0_scaffold00124.24, evm_27.TU.AmTr_v1.0_scaffold00125.11, evm_27.TU.AmTr_v1.0_scaffold00125.4, evm_27.TU.AmTr_v1.0_scaffold00125.5, evm_27.TU.AmTr_v1.0_scaffold00126.54, evm_27.TU.AmTr_v1.0_scaffold00128.8,
evm_27.TU.AmTr_v1.0_scaffold00129.52, evm_27.TU.AmTr_v1.0_scaffold00129.92, evm_27.TU.AmTr_v1.0_scaffold00130.37, evm_27.TU.AmTr_v1.0_scaffold00130.51, evm_27.TU.AmTr_v1.0_scaffold00130.57, evm_27.TU.AmTr_v1.0_scaffold00130.73, evm_27.TU.AmTr_v1.0_scaffold00133.12, evm_27.TU.AmTr_v1.0_scaffold00133.36, evm_27.TU.AmTr_v1.0_scaffold00133.37, evm_27.TU.AmTr_v1.0_scaffold00133.47, evm_27.TU.AmTr_v1.0_scaffold00133.57, evm_27.TU.AmTr_v1.0_scaffold00134.23, evm_27.TU.AmTr_v1.0_scaffold00135.38, evm_27.TU.AmTr_v1.0_scaffold00135.41, evm_27.TU.AmTr_v1.0_scaffold00135.6, evm_27.TU.AmTr_v1.0_scaffold00135.7, evm_27.TU.AmTr_v1.0_scaffold00136.13, evm_27.TU.AmTr_v1.0_scaffold00136.27, evm_27.TU.AmTr_v1.0_scaffold00136.30, evm_27.TU.AmTr_v1.0_scaffold00136.33, evm_27.TU.AmTr_v1.0_scaffold00137.29, evm_27.TU.AmTr_v1.0_scaffold00137.30, evm_27.TU.AmTr_v1.0_scaffold00137.36, evm_27.TU.AmTr_v1.0_scaffold00138.14, evm_27.TU.AmTr_v1.0_scaffold00138.17,
evm_27.TU.AmTr_v1.0_scaffold00139.4, evm_27.TU.AmTr_v1.0_scaffold00140.26, evm_27.TU.AmTr_v1.0_scaffold00140.30, evm_27.TU.AmTr_v1.0_scaffold00142.41, evm_27.TU.AmTr_v1.0_scaffold00142.42, evm_27.TU.AmTr_v1.0_scaffold00142.65, evm_27.TU.AmTr_v1.0_scaffold00143.11, evm_27.TU.AmTr_v1.0_scaffold00144.15, evm_27.TU.AmTr_v1.0_scaffold00144.24, evm_27.TU.AmTr_v1.0_scaffold00144.38, evm_27.TU.AmTr_v1.0_scaffold00144.42, evm_27.TU.AmTr_v1.0_scaffold00145.12, evm_27.TU.AmTr_v1.0_scaffold00145.13, evm_27.TU.AmTr_v1.0_scaffold00145.35, evm_27.TU.AmTr_v1.0_scaffold00145.7, evm_27.TU.AmTr_v1.0_scaffold00146.17, evm_27.TU.AmTr_v1.0_scaffold00146.25, evm_27.TU.AmTr_v1.0_scaffold00146.47, evm_27.TU.AmTr_v1.0_scaffold00146.51, evm_27.TU.AmTr_v1.0_scaffold00146.57, evm_27.TU.AmTr_v1.0_scaffold00146.63, evm_27.TU.AmTr_v1.0_scaffold00146.65, evm_27.TU.AmTr_v1.0_scaffold00148.56, evm_27.TU.AmTr_v1.0_scaffold00149.61, evm_27.TU.AmTr_v1.0_scaffold00150.19,
evm_27.TU.AmTr_v1.0_scaffold00151.25, evm_27.TU.AmTr_v1.0_scaffold00152.28, evm_27.TU.AmTr_v1.0_scaffold00153.14, evm_27.TU.AmTr_v1.0_scaffold00153.20, evm_27.TU.AmTr_v1.0_scaffold00153.48, evm_27.TU.AmTr_v1.0_scaffold00154.4, evm_27.TU.AmTr_v1.0_scaffold00154.52, evm_27.TU.AmTr_v1.0_scaffold00155.21, evm_27.TU.AmTr_v1.0_scaffold00155.8, evm_27.TU.AmTr_v1.0_scaffold00156.23, evm_27.TU.AmTr_v1.0_scaffold00156.27, evm_27.TU.AmTr_v1.0_scaffold00156.44, evm_27.TU.AmTr_v1.0_scaffold00156.45, evm_27.TU.AmTr_v1.0_scaffold00157.23, evm_27.TU.AmTr_v1.0_scaffold00158.19, evm_27.TU.AmTr_v1.0_scaffold00158.21, evm_27.TU.AmTr_v1.0_scaffold00158.3, evm_27.TU.AmTr_v1.0_scaffold00160.15, evm_27.TU.AmTr_v1.0_scaffold00161.25, evm_27.TU.AmTr_v1.0_scaffold00161.30, evm_27.TU.AmTr_v1.0_scaffold00162.29, evm_27.TU.AmTr_v1.0_scaffold00163.31, evm_27.TU.AmTr_v1.0_scaffold00167.15, evm_27.TU.AmTr_v1.0_scaffold00167.28, evm_27.TU.AmTr_v1.0_scaffold00167.5,
evm_27.TU.AmTr_v1.0_scaffold00168.2, evm_27.TU.AmTr_v1.0_scaffold00169.24, evm_27.TU.AmTr_v1.0_scaffold00169.34, evm_27.TU.AmTr_v1.0_scaffold00171.9, evm_27.TU.AmTr_v1.0_scaffold00172.11, evm_27.TU.AmTr_v1.0_scaffold00173.5, evm_27.TU.AmTr_v1.0_scaffold00173.9, evm_27.TU.AmTr_v1.0_scaffold00179.2, evm_27.TU.AmTr_v1.0_scaffold00180.29, evm_27.TU.AmTr_v1.0_scaffold00181.1, evm_27.TU.AmTr_v1.0_scaffold00182.10, evm_27.TU.AmTr_v1.0_scaffold00182.24, evm_27.TU.AmTr_v1.0_scaffold00182.7, evm_27.TU.AmTr_v1.0_scaffold00184.20, evm_27.TU.AmTr_v1.0_scaffold00186.21, evm_27.TU.AmTr_v1.0_scaffold00192.3, evm_27.TU.AmTr_v1.0_scaffold00196.3, evm_27.TU.AmTr_v1.0_scaffold00197.4, evm_27.TU.AmTr_v1.0_scaffold00199.3, evm_27.TU.AmTr_v1.0_scaffold00202.16, evm_27.TU.AmTr_v1.0_scaffold00202.4, evm_27.TU.AmTr_v1.0_scaffold00203.3, evm_27.TU.AmTr_v1.0_scaffold00203.4, evm_27.TU.AmTr_v1.0_scaffold00209.1, evm_27.TU.AmTr_v1.0_scaffold00209.4,
evm_27.TU.AmTr_v1.0_scaffold00221.3, evm_27.TU.AmTr_v1.0_scaffold00223.3, evm_27.TU.AmTr_v1.0_scaffold00224.3, evm_27.TU.AmTr_v1.0_scaffold00225.5, evm_27.TU.AmTr_v1.0_scaffold00236.5, evm_27.TU.AmTr_v1.0_scaffold00237.1, evm_27.TU.AmTr_v1.0_scaffold00247.3, evm_27.TU.AmTr_v1.0_scaffold00247.4, evm_27.TU.AmTr_v1.0_scaffold00254.6, evm_27.TU.AmTr_v1.0_scaffold00287.1, evm_27.TU.AmTr_v1.0_scaffold00353.1, evm_27.TU.AmTr_v1.0_scaffold00353.3, evm_27.TU.AmTr_v1.0_scaffold00353.4, evm_27.TU.AmTr_v1.0_scaffold00449.1, evm_27.TU.AmTr_v1.0_scaffold00451.1, evm_27.TU.AmTr_v1.0_scaffold00516.1, evm_27.TU.AmTr_v1.0_scaffold00516.2, evm_27.TU.AmTr_v1.0_scaffold00656.1, evm_27.TU.AmTr_v1.0_scaffold00877.1, evm_27.TU.AmTr_v1.0_scaffold01134.1, evm_27.TU.AmTr_v1.0_scaffold01203.1, evm_27.TU.AmTr_v1.0_scaffold01597.1, evm_27.TU.AmTr_v1.0_scaffold01696.1, evm_27.TU.AmTr_v1.0_scaffold01906.1, evm_27.TU.AmTr_v1.0_scaffold02053.1,
evm_27.TU.AmTr_v1.0_scaffold02740.1, evm_27.TU.AmTr_v1.0_scaffold04055.1, evm_27.TU.AmTr_v1.0_scaffold04934.1

Regulon: evm_27.TU.AmTr_v1.0_scaffold00021.142 targets
